Organism: Anaerorhabdus furcosa. Proteins placed by automatic annotation (unreviewed entries).

Member: dTDP-4-dehydrorhamnose 3,5-epimerase (EC 5.1.3.13). Genes: SAMN02745191_1573 (A0A1T4ND85), SAMN02745191_1802 (A0A1T4NZ38)
  dTDP-4-dehydro-6-deoxy-alpha-D-glucose = dTDP-4-dehydro-beta-L-rhamnose [RHEA:16969]
Other members. Genes: SAMN02745191_1576 (A0A1T4NCU4), SAMN02745191_1803 (A0A1T4NZ23)

Pathway: dTDP-L-rhamnose biosynthesis (carbohydrate biosynthesis) in Anaerorhabdus furcosa.
